# Quorum sensing - Xanthomonas citri subsp. citri 306
KEGG pathway xac02024
Organism: Xanthomonas citri subsp. citri 306 (Prokaryotes > Bacteria > other Gammaproteobacteria > Xanthomonas)
Derived from the reference map by orthology, which does not show that the pathway is active here.
Class: Cellular Processes > Cellular community - prokaryotes

Quorum sensing (QS) is a regulatory system that allows bacteria to share information about cell density and adjust gene expression accordingly. All QS bacteria produce and release chemical signal molecules called autoinducers (AIs) that increase in concentration as a function of cell density. The most commonly studied AIs belong to one of the following three categories: acylated homoserine lactones, also referred to as AI-1, used by Gram-negative bacteria; peptide signals, used by Gram-positive bacteria; and AI-2, used by both Gram-negative and Gram-positive bacteria. QS can be divided into at least 4 steps: production of AIs by the bacterial cell; release of AIs, either actively or passively, into the surrounding environment; recognition of AIs by specific receptors; and leading to changes in gene regulation once they exceed a threshold concentration. The processes controlled by QS include virulence, competence, conjugation, antibiotic production, motility, sporulation, and biofilm formation.

## Interactions and regulation (reference wiring, genes placed by orthology)
- Key: -> activation, -| inhibition, => induced expression, =| repressed expression, --- binding, -+- dissociation, ..> indirect effect, -/- lost interaction, ... state change.
- rpfB is linked to rpfC via cis-11-Methyl-2-dodecenoic acid
- rpfC -> rpfG (phosphorylation)
- rpfG ..> XAC3525 [xagA]; XAC3524 [xagB]; XAC3523 [xagC]; XAC1796 [gmuG]
- rpfF is linked to rpfC via cis-11-Methyl-2-dodecenoic acid
- clp => XAC2846 [zur]

## Genes
- hfq (XAC1735): host factor-I protein [K03666]
- trpE (XAC0476): anthranilate synthase component I [K01657; EC 4.1.3.27]
- trpG (XAC0478): anthranilate synthase component II [K01658; EC 4.1.3.27]
- aroG (XAC0545): phospho-2-dehydro-3-deoxyheptonate aldolase, phe-sensitive [K01626; EC 2.5.1.54]
- dhs1 (XAC1000): family II 2-keto-3-deoxy-D-arabino-heptulosonate 7-phosphate synthase [K01626; EC 2.5.1.54]
- kdpE (XAC0760): two-component system regulatory protein [K07667]
- ahyR (XAC2988): transcriptional regulator ahyR/asaR family [K07782]
- pel (XAC3562): pectate lyase [K01728; EC 4.2.2.2]
- pelB (XAC2986): pectate lyase II [K01728; EC 4.2.2.2]
- pel (XAC2373): degenerated pectate lyase [K01728; EC 4.2.2.2]
- rpfF (XAC1879): RpfF protein [K13816]
- XAC0465: metalloproteinase [K20273]
- rpfB (XAC1880): RpfB protein [K01897; EC 6.2.1.3]
- rpfC (XAC1878): RpfC protein [K10715; EC 2.7.13.3]
- rpfG (XAC1877): response regulator [K13815]
- clp (XAC0483): CAP-like protein [K10914]
- XAC2846: transcriptional regulator fur family [K09823]
- XAC3525: conserved hypothetical protein [K20326]
- XAC3524: conserved hypothetical protein [K20327]
- XAC3523: conserved hypothetical protein [K20328]
- XAC1796: mannan endo-1,4-beta-mannosidase [K01218; EC 3.2.1.78]
- ribA (XAC3792): riboflavin biosynthesis protein [K01497; EC 3.5.4.25]
- ribD (XAC0746): riboflavin-specific deaminase [K11752; EC 3.5.4.26, 1.1.1.193]
- oprM (XAC2842): outer membrane protein [K18139]
- oppA (XAC0856): ABC transporter oligopeptide binding protein [K02035]
- oppB (XAC0857): ABC transporter permease [K02033]
- oppC (XAC0858): ABC transporter permease [K02034]
- oppD (XAC0860): ABC transporter ATP-binding protein [K02031, K02032]
- XAC4372: 60 kDa inner-membrane protein [K03217]
- XAC0928: extracellular protease [K14645; EC 3.4.21.-]
- XAC0930: extracellular protease [K14645; EC 3.4.21.-]
- XAC3545: protease [K14645; EC 3.4.21.-]
- XAC3547: serine protease [K14645; EC 3.4.21.-]
- XAC0929: extracellular protease [K14645; EC 3.4.21.-]
- secE (XAC0959): preprotein translocase subunit [K03073]
- secG (XAC2706): protein-export membrane protein [K03075]
- secY (XAC0992): preprotein translocase SecY subunit [K03076]
- yajC (XAC2512): preprotein translocase YajC subunit [K03210]
- secA (XAC0788): preprotein translocase SecA subunit [K03070; EC 7.4.2.8]
- ftsY (XAC2552): cell division protein [K03110]
- secB (XAC0221): protein-export protein [K03071]
- ffh (XAC1289): signal recognition particle protein [K03106; EC 3.6.5.4]
- XAC1024: non-hemolytic phospholipase C [K01114; EC 3.1.4.3]
- plcN (XAC3160): phospholipase C [K01114; EC 3.1.4.3]

## Compounds on the reference map, across all species
Oxygen; Orthophosphate; Sulfate; Succinate semialdehyde; 4-Aminobutanoate; L-Noradrenaline; L-Adrenaline; L-Fucose; N-Butyryl-L-homoserine lactone; N-(3-Oxooctanoyl)homoserine lactone; N-Heptanoylhomoserine lactone; N-(3-Hydroxy-7-cis-tetradecenoyl)homoserine lactone; 2-Heptyl-3-hydroxy-quinolone; AI-2; 3',5'-Cyclic diGMP; CAI-1; N-Acyl-L-homoserine lactone; cis-11-Methyl-2-dodecenoic acid; 2-Heptyl-4(1H)-quinolone; N-(4-Coumaroyl)-L-homoserine lactone; (4S)-4-Hydroxy-5-phosphooxypentane-2,3-dione; N-(3-Hydroxybutanoyl)-L-homoserine lactone; N-Hexanoyl-L-homoserine lactone; N-(3-Oxohexanoyl)-L-homoserine lactone; N-Octanoyl-L-homoserine lactone; N-3-Hydroxyoctanoyl-L-homoserine lactone; N-3-Oxo-dodecanoyl-L-homoserine lactone; cis-2-Dodecenoic acid; AIP-1; CSP; CSP; Blp; SHP2; SHP3; cCF10; iCF10; cAD1; iAD1; ComX pheromone; PhrA pentapeptide; PhrC pentapeptide; PhrE pentapeptide; PhrF pentapeptide; PhrG pentapeptide; PhrH pentapeptide; PhrK pentapeptide; NprX peptide; PapR peptide; AIP-2; AIP-3; AIP-4; AgrD peptide; AgrD1 peptide; GBAP; R-THMF

## Related pathways
- Flagellar assembly
